A KEGG organism pathway
Organism: Gloeophyllum trabeum (Eukaryotes > Fungi > Basidiomycetes > Agaricomycetes)
Projected from a reference pathway through KEGG orthologs, so not all of it need apply to this organism.

Reaction sequence 1 (genes listed for only part of it)
1) Formaldehyde => Glycerone. Reaction R01440. No gene is listed for this step.
2) Glycerone => Glycerone phosphate. ATP + Glycerone <=> ADP + Glycerone phosphate (R01011, EC 2.7.1.29). Catalysed by triose/dihydroxyacetone kinase / FAD-AMP lyase (cyclizing): GLOTRDRAFT_74971, GLOTRDRAFT_96970.
3) Glycerone phosphate <=> D-Fructose 1,6-bisphosphate. D-Fructose 1,6-bisphosphate <=> Glycerone phosphate + D-Glyceraldehyde 3-phosphate (R01068, EC 4.1.2.13). Catalysed by fructose-bisphosphate aldolase, class I: GLOTRDRAFT_117013, GLOTRDRAFT_129944; fructose-bisphosphate aldolase, class II: GLOTRDRAFT_64962, GLOTRDRAFT_82465.
4) D-Fructose 1,6-bisphosphate => D-Fructose 6-phosphate. D-Fructose 1,6-bisphosphate + H2O <=> D-Fructose 6-phosphate + Orthophosphate (R00762, EC 3.1.3.11). Catalysed by fructose-1,6-bisphosphatase I: GLOTRDRAFT_110033.

Reaction sequence 2 (genes listed for only part of it)
1) 3-Phospho-D-glycerate => 3-Phosphonooxypyruvate. 3-Phospho-D-glycerate + NAD+ <=> 3-Phosphonooxypyruvate + NADH + H+ (R01513, EC 1.1.1.95). Catalysed by D-3-phosphoglycerate dehydrogenase / 2-oxoglutarate reductase: GLOTRDRAFT_29887.
2) 3-Phosphonooxypyruvate => O-Phospho-L-serine. O-Phospho-L-serine + 2-Oxoglutarate <=> 3-Phosphonooxypyruvate + L-Glutamate (R04173, EC 2.6.1.52). Catalysed by phosphoserine aminotransferase: GLOTRDRAFT_72333.
3) O-Phospho-L-serine => L-Serine. Reaction R00582. No gene is listed for this step.

Further reactions
- Glycine => L-Serine. 5,10-Methylenetetrahydrofolate + Glycine + H2O <=> Tetrahydrofolate + L-Serine (R00945, EC 2.1.2.1). Catalysed by glycine hydroxymethyltransferase: GLOTRDRAFT_78652.
- L-Serine => Hydroxypyruvate. L-Serine + Glyoxylate <=> Hydroxypyruvate + Glycine (R00588, EC 2.6.1.45). Catalysed by alanine-glyoxylate transaminase / serine-glyoxylate transaminase / serine-pyruvate transaminase: GLOTRDRAFT_59622.
- 2-Phospho-D-glycerate <=> Phosphoenolpyruvate. 2-Phospho-D-glycerate <=> Phosphoenolpyruvate + H2O (R00658, EC 4.2.1.11). Catalysed by enolase 1/2/3: GLOTRDRAFT_67587.
- Acetate <=> Acetyl phosphate. ATP + Acetate <=> ADP + Acetyl phosphate (R00315, EC 2.7.2.1). Catalysed by acetate kinase: GLOTRDRAFT_130582.
- Acetate <=> Acetyl-CoA. ATP + Acetate + CoA <=> AMP + Diphosphate + Acetyl-CoA (R00235, EC 6.2.1.1). Catalysed by acetyl-CoA synthetase: GLOTRDRAFT_101671.
- D-Fructose 6-phosphate => D-Fructose 1,6-bisphosphate. ATP + D-Fructose 6-phosphate <=> ADP + D-Fructose 1,6-bisphosphate (R00756, EC 2.7.1.11). Catalysed by 6-phosphofructokinase 1: GLOTRDRAFT_77972.
- L-Serine => 5,10-Methylenetetrahydromethanopterin. L-Serine + 5,6,7,8-Tetrahydromethanopterin <=> 5,10-Methylenetetrahydromethanopterin + Glycine + H2O (R09099, EC 2.1.2.1). Catalysed by glycine hydroxymethyltransferase: GLOTRDRAFT_78652.
- 2-Phospho-D-glycerate <=> 3-Phospho-D-glycerate (R01518, EC 5.4.2.11, 5.4.2.12). Catalysed by 2,3-bisphosphoglycerate-independent phosphoglycerate mutase: GLOTRDRAFT_67227; 2,3-bisphosphoglycerate-dependent phosphoglycerate mutase: GLOTRDRAFT_136770.
- Formate => CO2. Formate + NAD+ <=> H+ + CO2 + NADH (R00519, EC 1.17.1.9). Catalysed by formate dehydrogenase: GLOTRDRAFT_111160, GLOTRDRAFT_137672.
- S-(Hydroxymethyl)glutathione => S-Formylglutathione. S-(Hydroxymethyl)glutathione + NAD+ <=> S-Formylglutathione + NADH + H+ (R06983, EC 1.1.1.284). Catalysed by S-(hydroxymethyl)glutathione dehydrogenase / alcohol dehydrogenase: GLOTRDRAFT_103606.
- S-Formylglutathione => Formate. S-Formylglutathione + H2O <=> Formate + Glutathione (R00527, EC 3.1.2.12). Catalysed by S-formylglutathione hydrolase: GLOTRDRAFT_68109.
- Methanol => Formaldehyde. Methanol + Oxygen <=> Formaldehyde + Hydrogen peroxide (R00608, EC 1.1.3.13). Catalysed by alcohol oxidase: GLOTRDRAFT_106260, GLOTRDRAFT_139980.

The pathway described above: Methane metabolism - Gloeophyllum trabeum
KEGG pathway gtr00680
Class: Metabolism > Energy metabolism
